Gluconeogenesis in Hydrogenimonas thermophila

Class: Carbohydrate biosynthesis. Proteins placed by automatic annotation (unreviewed entries).

Member: pyruvate, water dikinase (EC 2.7.9.2). Genes: SAMN05216234_12229 (A0A1I5QVA1)
  pyruvate + ATP + H2O = phosphoenolpyruvate + AMP + phosphate + 2 H(+) [RHEA:11364]
Member: triose-phosphate isomerase (EC 5.3.1.1). Genes: tpiA (SAMN05216234_11435, A0A1I5PAB1)
  D-glyceraldehyde 3-phosphate = dihydroxyacetone phosphate [RHEA:18585]
Member: phosphoenolpyruvate carboxykinase (ATP) (EC 4.1.1.49). Genes: pckA (SAMN05216234_12515, A0A1I5R7N7)
  oxaloacetate + ATP = phosphoenolpyruvate + ADP + CO2 [RHEA:18617]
